# Biotin metabolism - Streptomyces bathyalis
KEGG pathway sbat00780
Organism: Streptomyces bathyalis (Prokaryotes > Bacteria > Actinomycetota > Streptomyces)
The steps and any description are KEGG's general ones. This genome's genes are matched to them by orthology.
Class: Metabolism > Metabolism of cofactors and vitamins

Biotin biosynthesis, pimeloyl-ACP/CoA => biotin (module M00123, complete in this genome):
1) Pimeloyl-[acyl-carrier protein] => 8-Amino-7-oxononanoate. Pimeloyl-[acyl-carrier protein] + L-Alanine <=> 8-Amino-7-oxononanoate + Acyl-carrier protein + CO2 (R10124, EC 2.3.1.47). Catalysed by 8-amino-7-oxononanoate synthase: G4Z16_31090.
2) New starting compound: Pimeloyl-CoA => 8-Amino-7-oxononanoate. Pimeloyl-CoA + L-Alanine <=> 8-Amino-7-oxononanoate + CoA + CO2 (R03210, EC 2.3.1.47). Catalysed by 8-amino-7-oxononanoate synthase: G4Z16_31090.
3) 8-Amino-7-oxononanoate => 7,8-Diaminononanoate. S-Adenosyl-L-methionine + 8-Amino-7-oxononanoate <=> S-Adenosyl-4-methylthio-2-oxobutanoate + 7,8-Diaminononanoate (R03231, EC 2.6.1.62). Catalysed by adenosylmethionine---8-amino-7-oxononanoate aminotransferase: G4Z16_31080.
4) 7,8-Diaminononanoate => Dethiobiotin. ATP + 7,8-Diaminononanoate + CO2 <=> ADP + Orthophosphate + Dethiobiotin (R03182, EC 6.3.3.3). Catalysed by dethiobiotin synthetase: bioD (G4Z16_31075).
5) Dethiobiotin => Biotin. Dethiobiotin + Sulfur donor + 2 S-Adenosyl-L-methionine + 2 e- + 2 H+ <=> Biotin + 2 L-Methionine + 2 5'-Deoxyadenosine (R01078, EC 2.8.1.6). Catalysed by biotin synthase: bioB (G4Z16_31085).

Further reactions:
- Malonyl-[acp] methyl ester => 3-Ketoglutaryl-[acp] methyl ester. Malonyl-[acp] methyl ester + Malonyl-[acyl-carrier protein] <=> 3-Ketoglutaryl-[acp] methyl ester + CO2 + Acyl-carrier protein (R10115, EC 2.3.1.179). Catalysed by 3-oxoacyl-[acyl-carrier-protein] synthase II: fabF (G4Z16_24425), G4Z16_24935.
- 3-Ketoglutaryl-[acp] methyl ester => 3-Hydroxyglutaryl-[acp] methyl ester. 3-Ketoglutaryl-[acp] methyl ester + NADPH + H+ <=> 3-Hydroxyglutaryl-[acp] methyl ester + NADP+ (R10116, EC 1.1.1.100). Catalysed by 3-oxoacyl-[acyl-carrier protein] reductase: G4Z16_01235, G4Z16_04885, G4Z16_12705, G4Z16_23860, G4Z16_25415, G4Z16_25670, G4Z16_27385, fabG (G4Z16_27445), G4Z16_30780, G4Z16_30955, G4Z16_31675.
- Glutaryl-[acp] methyl ester => 3-Ketopimeloyl-[acp] methyl ester. Glutaryl-[acp] methyl ester + Malonyl-[acyl-carrier protein] <=> 3-Ketopimeloyl-[acp] methyl ester + CO2 + Acyl-carrier protein (R10119, EC 2.3.1.179). Catalysed by 3-oxoacyl-[acyl-carrier-protein] synthase II: fabF, G4Z16_24935.
- 3-Ketopimeloyl-[acp] methyl ester => 3-Hydroxypimeloyl-[acp] methyl ester. 3-Ketopimeloyl-[acp] methyl ester + NADPH + H+ <=> 3-Hydroxypimeloyl-[acp] methyl ester + NADP+ (R10120, EC 1.1.1.100). Catalysed by 3-oxoacyl-[acyl-carrier protein] reductase: G4Z16_01235, G4Z16_04885, G4Z16_12705, G4Z16_23860, G4Z16_25415, G4Z16_25670, G4Z16_27385, fabG, G4Z16_30780, G4Z16_30955, G4Z16_31675.
- 8-Amino-7-(carboxyamino)nonanoate => Dethiobiotin. 8-Amino-7-(carboxyamino)nonanoate + ATP <=> Dethiobiotin + ADP + Orthophosphate (R12934, EC 6.3.3.3). Catalysed by dethiobiotin synthetase: bioD.
- Biotin => Biotinyl-5'-AMP. ATP + Biotin <=> Diphosphate + Biotinyl-5'-AMP (R01074, EC 6.3.4.15). Catalysed by BirA family transcriptional regulator, biotin operon repressor / biotin---[acetyl-CoA-carboxylase] ligase: G4Z16_11115.
- Biotinyl-5'-AMP => Holo-[carboxylase]. Biotinyl-5'-AMP + Apo-[carboxylase] <=> AMP + Holo-[carboxylase] (R05145, EC 6.3.4.15). Catalysed by BirA family transcriptional regulator, biotin operon repressor / biotin---[acetyl-CoA-carboxylase] ligase: G4Z16_11115.

Modules complete in this genome:
- Biotin biosynthesis, pimeloyl-ACP/CoA => biotin (M00123)
